A KEGG organism pathway
Organism: Helicobacter suis (Prokaryotes > Bacteria > Campylobacterota > Helicobacter)
Projected from a reference pathway through KEGG orthologs, so not all of it need apply to this organism.

Genes
NHP194022_09280: hypothetical protein [K01972; EC 6.5.1.2]
dnaB (NHP194022_02830): Replicative DNA helicase DnaB [K02314; EC 5.6.2.3]
dnaG (NHP194022_11370): DNA primase DnaG [K02316; EC 2.7.7.101]
dnaE (NHP194022_09790): DNA polymerase III subunit alpha DnaE [K02337; EC 2.7.7.7]
dnaN (NHP194022_07290): DNA polymerase III subunit beta DnaN [K02338; EC 2.7.7.7]
holA (NHP194022_09490): DNA polymerase III subunit delta HolA [K02340; EC 2.7.7.7]
holB (NHP194022_06270): DNA polymerase III subunit delta' HolB [K02341; EC 2.7.7.7]
NHP194022_12650: hypothetical protein [K02342; EC 2.7.7.7]
NHP194022_16880: hypothetical protein [K02343; EC 2.7.7.7]
rnhA (NHP194022_10040): Ribonuclease H RnhA [K03469; EC 3.1.26.4]
rnhB (NHP194022_12610): Ribonuclease HII RnhB [K03470; EC 3.1.26.4]

The pathway described above: DNA replication - Helicobacter suis
KEGG pathway hsh03030
Class: Genetic Information Processing > Replication and repair
